Organism: Arabidopsis halleri
Source: PlantRegMap
Method: promoter scan with the factor's binding motif, no further support

Genes with the motif in their promoter (225):
Araha.0111s0003, Araha.0138s0009, Araha.0152s0011, Araha.0170s0001, Araha.0283s0002, Araha.0283s0004, Araha.0303s0007, Araha.0418s0007, Araha.0439s0004, Araha.0503s0007, Araha.0566s0001, Araha.0650s0005, Araha.0665s0002, Araha.0665s0003, Araha.0764s0001, Araha.0773s0005, Araha.10157s0001, Araha.1036s0001, Araha.10723s0008, Araha.11074s0001, Araha.1146s0009, Araha.11630s0016, Araha.11756s0298, Araha.12053s0002, Araha.12053s0004,
Araha.12146s0012, Araha.12146s0013, Araha.12632s0006, Araha.12632s0024, Araha.12661s0005, Araha.12666s0002, Araha.12666s0019, Araha.1272s0006, Araha.1272s0011, Araha.1272s0014, Araha.12913s0005, Araha.12985s0008, Araha.1298s0009, Araha.13178s0013, Araha.13184s0011, Araha.13228s0001, Araha.13334s0002, Araha.13360s0010, Araha.13428s0007, Araha.13820s0003, Araha.13920s0012, Araha.13949s0006, Araha.14007s0009, Araha.1416s0008, Araha.14227s0002,
Araha.14574s0004, Araha.1474s0011, Araha.14948s0001, Araha.15831s0004, Araha.1658s0004, Araha.1658s0005, Araha.16649s0002, Araha.1670s0005, Araha.17454s0010, Araha.17454s0015, Araha.17654s0002, Araha.18158s0005, Araha.18545s0006, Araha.18723s0003, Araha.18959s0001, Araha.19049s0001, Araha.1906s0005, Araha.19087s0003, Araha.19205s0003, Araha.19321s0007, Araha.19845s0009, Araha.20322s0001, Araha.20436s0006, Araha.20637s0002, Araha.20765s0006,
Araha.21191s0003, Araha.21192s0001, Araha.21478s0001, Araha.2152s0047, Araha.21569s0001, Araha.21908s0002, Araha.2190s0007, Araha.22087s0003, Araha.22181s0002, Araha.22284s0001, Araha.22350s0001, Araha.22556s0006, Araha.22749s0002, Araha.22749s0003, Araha.23419s0001, Araha.23420s0004, Araha.23567s0002, Araha.2370s0003, Araha.23974s0001, Araha.24841s0004, Araha.2521s0006, Araha.2527s0001, Araha.25299s0008, Araha.25314s0002, Araha.2549s0004,
Araha.25545s0004, Araha.25586s0003, Araha.25676s0010, Araha.26377s0001, Araha.2648s0001, Araha.26667s0006, Araha.26667s0007, Araha.2672s0001, Araha.2698s0001, Araha.27335s0001, Araha.2773s0010, Araha.27816s0001, Araha.28422s0002, Araha.28535s0001, Araha.28810s0001, Araha.2893s0003, Araha.2893s0004, Araha.29284s0008, Araha.29475s0001, Araha.29475s0004, Araha.30213s0004, Araha.30262s0002, Araha.3034s0017, Araha.3091s0005, Araha.31737s0004,
Araha.3205s0003, Araha.3248s0004, Araha.32691s0004, Araha.32691s0005, Araha.3273s0001, Araha.3284s0005, Araha.3284s0030, Araha.33049s0008, Araha.33068s0001, Araha.33192s0001, Araha.33222s0002, Araha.33520s0003, Araha.33603s0001, Araha.3362s0026, Araha.33632s0001, Araha.3365s0017, Araha.34438s0006, Araha.3455s0003, Araha.3515s0003, Araha.35795s0001, Araha.36101s0001, Araha.37877s0002, Araha.3809s0005, Araha.38509s0001, Araha.3868s0002,
Araha.3868s0012, Araha.3931s0007, Araha.3931s0008, Araha.39745s0001, Araha.40425s0001, Araha.40956s0001, Araha.4168s0002, Araha.4185s0002, Araha.4203s0003, Araha.42154s0003, Araha.4221s0001, Araha.4235s0006, Araha.4300s0003, Araha.43177s0001, Araha.4363s0001, Araha.4446s0006, Araha.44524s0003, Araha.4507s0011, Araha.4531s0027, Araha.45874s0001, Araha.4647s0001, Araha.4647s0005, Araha.4647s0006, Araha.4736s0002, Araha.4744s0002,
Araha.47465s0001, Araha.4747s0002, Araha.4747s0003, Araha.4827s0001, Araha.49665s0001, Araha.5030s0001, Araha.5052s0004, Araha.5099s0004, Araha.5498s0026, Araha.5636s0004, Araha.57496s0004, Araha.57632s0002, Araha.57889s0003, Araha.58605s0001, Araha.6003s0009, Araha.6040s0004, Araha.6120s0002, Araha.6262s0004, Araha.6302s0001, Araha.6329s0001, Araha.6343s0002, Araha.6365s0002, Araha.6467s0010, Araha.6467s0011, Araha.66739s0001,
Araha.68155s0001, Araha.68811s0002, Araha.7188s0001, Araha.7299s0002, Araha.7299s0003, Araha.7305s0001, Araha.7363s0002, Araha.7394s0001, Araha.7679s0001, Araha.7955s0004, Araha.7998s0001, Araha.7999s0002, Araha.8056s0003, Araha.8553s0006, Araha.8838s0001, Araha.9041s0001, Araha.9041s0002, Araha.9097s0001, Araha.9157s0003, Araha.9365s0001, Araha.9462s0010, Araha.9736s0001, Araha.9818s0005, Araha.9848s0003, Araha.9974s0001

Regulon: Araha.1929s0004 targets
